Araip.0H351 targets
Arachis ipaensis, PlantRegMap

Method: promoter motif matches that lie in conserved elements or pass the FunTFBS conservation filter

Targets with a functional binding site (FunTFBS) (14):
Araip.CQM8B, Araip.PW1N3, Araip.ID2FX, Araip.MP9GI, Araip.L6JUW, Araip.DDZ32, Araip.5V7R2, Araip.XJU6V, Araip.908FR, Araip.G6HMV, Araip.8H1FG, Araip.MA8DS, Araip.352V6, Araip.QF21H

Targets with a motif in a conserved element (141):
Araip.06JXQ, Araip.0D8F4, Araip.0MK02, Araip.0MR58, Araip.10BCN, Araip.11JMP, Araip.11TYZ, Araip.12S7M, Araip.14VD4, Araip.15SC2, Araip.1LK4K, Araip.1SI1M, Araip.24K33, Araip.2B2WU, Araip.2JI1I, Araip.2R6PA, Araip.35J1H, Araip.3EB8R, Araip.3H5FF, Araip.3K5JA, Araip.517H1, Araip.52Z90, Araip.5Q8D3, Araip.67QDW, Araip.6GD3B,
Araip.6T6X9, Araip.6WA31, Araip.73XCT, Araip.74REE, Araip.78DPR, Araip.7E8G5, Araip.7EN61, Araip.7F4UY, Araip.7G11P, Araip.7YJ0B, Araip.8M0ZD, Araip.8TF0W, Araip.93NIE, Araip.9A6FH, Araip.9EC1W, Araip.9I0MP, Araip.9X8GM, Araip.A2ANC, Araip.A7MMQ, Araip.A9ERB, Araip.AM4LP, Araip.AR1NP, Araip.B0A7Q, Araip.B72DY, Araip.BMG4F,
Araip.C00SS, Araip.C471Q, Araip.C6LBN, Araip.CCC7E, Araip.DE8MF, Araip.DG417, Araip.DH7JW, Araip.E2X04, Araip.E6IX0, Araip.E7RU2, Araip.E8KHR, Araip.E96SM, Araip.EF1SW, Araip.F4A5I, Araip.FI1A9, Araip.G1BI3, Araip.GE45V, Araip.GFH7L, Araip.GN34D, Araip.GY1A9, Araip.HS258, Araip.HXZ5T, Araip.I1FHG, Araip.I2D6P, Araip.J0SUI,
Araip.JU7HX, Araip.K7J0E, Araip.K9NVC, Araip.KZ7VR, Araip.L0YAL, Araip.LA8G5, Araip.LKU3G, Araip.LZ05E, Araip.M0K3R, Araip.MR14S, Araip.MSY72, Araip.MY99A, Araip.N4LT7, Araip.NMI7G, Araip.NQZ0L, Araip.NS0VF, Araip.PLL5E, Araip.PQA29, Araip.PZ9K3, Araip.Q2WY6, Araip.Q6QL3, Araip.QIP1U, Araip.R3X9C, Araip.R3Y0S, Araip.RLH29,
Araip.RQ1J5, Araip.RSA74, Araip.RW6GJ, Araip.RY734, Araip.S2EYP, Araip.S3TK4, Araip.S8R5V, Araip.S8YK9, Araip.SH2LK, Araip.ST976, Araip.T1CBQ, Araip.T2GD9, Araip.T6ICI, Araip.TE7IZ, Araip.U3HJ0, Araip.U4K5P, Araip.U5SQ7, Araip.UHC92, Araip.UII8Y, Araip.UJ6B2, Araip.UJZ0T, Araip.UP04B, Araip.UP1PF, Araip.V2KQZ, Araip.W9Q62,
Araip.WFV5Q, Araip.WWE5Q, Araip.X0F2S, Araip.X7J6D, Araip.X7MJQ, Araip.XL5PQ, Araip.Y03PJ, Araip.Y2MPB, Araip.Y561F, Araip.Y6X2Y, Araip.Y7IQI, Araip.YYW3B, Araip.Z1EXY, Araip.Z5P8K, Araip.ZB3J2, Araip.ZH60G
